# Xylariaceae sp. FL0804 v2.0 (XyFL0804_2)

Carbohydrate-active enzymes of this genome, by CAZy family (JGI protein ids).
Taxonomy ID: 2663375
Lineage: cellular organisms; Eukaryota; Opisthokonta; Fungi; Dikarya; Ascomycota; saccharomyceta; Pezizomycotina; leotiomyceta; sordariomyceta; Sordariomycetes; Xylariomycetidae; Xylariales; Xylariaceae; unclassified Xylariaceae
PMID: 34797921
Glycoside Hydrolases (GH) in 247 proteins; GlycosylTransferases (GT) in 97 proteins; Polysaccharide Lyases (PL) in 6 proteins; Carbohydrate Esterases (CE) in 32 proteins; Auxiliary Activitys (AA) in 79 proteins; Carbohydrate-Binding Modules (CBM) in 44 proteins

GH1 (2): 667556; 278773
GH2 (8): 666324; 659881; 416556; 11003; 676544; 230440; 689042; 694241
GH3 (19): 656043; 639555; 664923; 142608; 677287; 664238; 638935; 681661; 684380; 637957; 681263; 674884; 665703; 672313; 664268; 664537; 429656; 674678; 681869
GH5 (18): 613336; 613728; 646198; 678685; 676651; 410754; 675524; 76031; 683368; 675417; 695551; 675814; 663897; 272475; 619318; 619429; 667576; 653436
GH7 (3): 665570; 674179; 59057
GH10 (3): 661337; 307158; 668257
GH10+CBM1 (1): 312444
GH11 (4): 682762; 667467; 636991; 448431
GH11+CBM1 (1): 665304
GH12 (1): 665191
GH13 (1): 662945
GH13+GH133 (1): 620246
GH15 (1): 684930
GH15+CBM20 (1): 665101
GH16 (13): 636231; 692812; 671054; 639497; 185096; 663650; 199892; 691639; 618346; 670955; 403686; 123268; 660256
GH16+CBM18 (1): 698304
GH17 (5): 667155; 643473; 632490; 213806; 492371
GH18 (5): 667613; 528879; 671845; 530695; 666561
GH18+CBM1 (2): 533401; 678456
GH20 (2): 199865; 256821
GH26 (1): 685276
GH27+CBMnc (1): 63877
GH28 (7): 693901; 209608; 663839; 133925; 99474; 467583; 48799
GH29 (1): 695033
GH30 (2): 594637; 452319
GH30+CBM1 (1): 693911
GH31 (5): 655404; 681122; 674185; 666531; 529273
GH32 (1): 150857
GH35 (7): 685630; 617815; 673481; 245712; 316388; 697802; 534465
GH36 (2): 676461; 657441
GH37 (1): 586803
GH38 (1): 621642
GH39 (1): 679658
GH43 (8): 676567; 654341; 46431; 257960; 674823; 414534; 649144; 668153
GH43+CBM35 (1): 697353
GH43+CBM91 (2): 665262; 681873
GH43+CBMnc (2): 691875; 238362
GH45 (2): 505311; 452458
GH47 (11): 646798; 426865; 666771; 691577; 541117; 615985; 619678; 97347; 667557; 631514; 521945
GH51 (2): 386970; 366401
GH53 (1): 377289
GH54 (1): 679251
GH54+CBM42 (1): 618715
GH55 (6): 629507; 287911; 17632; 275689; 697120; 691748
GH62 (1): 676235
GH63 (1): 682833
GH64 (4): 646598; 299401; 202069; 637809
GH65+CBMnc (1): 663888
GH67 (1): 646792
GH71 (2): 613457; 143241
GH72 (3): 613580; 651648; 365952
GH72+CBM43 (2): 657648; 636845
GH74+CBM1 (1): 394260
GH76 (12): 649505; 667141; 640677; 621919; 678519; 683070; 664344; 615132; 95991; 674680; 622927; 646870
GH78 (8): 388380; 387514; 667590; 668259; 674933; 418289; 583308; 150762
GH79 (6): 560899; 674098; 696175; 462799; 601331; 679887
GH81 (1): 425452
GH92 (6): 660354; 697141; 691752; 643416; 664747; 511418
GH93 (4): 507277; 685584; 690862; 683213
GH94 (1): 692710
GH95 (1): 681955
GH105 (2): 50696; 434170
GH114 (1): 668500
GH115 (1): 556660
GH125 (3): 618121; 694908; 402101
GH127 (1): 667067
GH128 (4): 674753; 634226; 684425; 644684
GH131+CBM1 (1): 673856
GH132 (2): 338957; 619942
GH142 (1): 167630
GH146 (1): 615759
GH152 (1): 445401
GH154 (1): 667877
GHnc (6): 184492; 141529; 662514; 681417; 510973; 558271
GT1 (8): 251657; 660754; 118409; 546540; 676681; 487275; 682349; 25610
GT2 (15): 631159; 621990; 473704; 678470; 670016; 663602; 685645; 672650; 555093; 686360; 617793; 616391; 652088; 664581; 659703
GT3 (1): 659170
GT4 (3): 668890; 635486; 374400
GT8 (4): 656086; 673269; 679953; 56886
GT15 (7): 667981; 672287; 621323; 658230; 394674; 623025; 106067
GT17 (1): 615587
GT20 (4): 675968; 645675; 623888; 509826
GT21 (1): 654261
GT22 (4): 240354; 309025; 628523; 662766
GT24 (1): 644875
GT31 (3): 8969; 695069; 154947
GT32 (2): 674288; 665857
GT33 (1): 689177
GT34 (2): 368972; 219019
GT35 (1): 685291
GT39 (3): 633408; 621813; 642506
GT41 (1): 682687
GT48 (1): 694395
GT50 (1): 695975
GT57 (2): 663684; 664414
GT58 (1): 664698
GT59 (1): 664646
GT62 (3): 171478; 141771; 622174
GT66 (1): 616122
GT69 (3): 686902; 240836; 625749
GT71 (1): 635969
GT76 (1): 638016
GT90 (7): 544292; 679420; 510930; 321030; 300485; 662644; 675821
GT139 (1): 683170
GTnc (12): 658611; 330; 694051; 687682; 665201; 434606; 694935; 10908; 667453; 616999; 653827; 664859
PL1 (4): 681964; 462133; 358; 197316
PL3 (1): 678474
PL4 (1): 681237
CE1 (3): 684436; 484416; 467375
CE1+CBM1 (1): 684728
CE3 (1): 674210
CE4 (5): 626802; 568513; 630875; 692120; 411310
CE5 (8): 349113; 664565; 641898; 670536; 76250; 22492; 27172; 387252
CE5+CBM1 (1): 661509
CE8 (2): 642409; 431376
CE9 (1): 428507
CE12 (3): 690503; 72646; 679603
CE15 (1): 612215
CE16 (2): 687782; 464392
CEnc (3): 139365; 693542; 409811
AA1 (14): 162759; 606712; 691623; 668297; 488501; 438962; 689979; 152232; 364715; 691479; 618259; 577296; 662943; 519514
AA2 (3): 619240; 692014; 324367
AA3 (29): 664933; 687831; 154961; 394138; 673292; 667461; 635556; 415434; 665243; 630200; 654605; 661761; 667497; 660827; 684270; 636620; 579614; 685426; 664610; 675072; 672302; 664570; 330014; 590462; 665411; 660362; 698292; 227477; 642008
AA4 (3): 666785; 665827; 298912
AA5 (1): 205464
AA6 (1): 666660
AA7 (1): 683181
AA8 (3): 241484; 675133; 571288
AA8+AA3+CBM1 (1): 330815
AA9 (9): 678709; 692574; 619714; 10376; 687849; 487115; 674212; 148385; 623950
AA9+CBM1 (4): 694496; 667602; 153839; 679957
AA11 (4): 15100; 656702; 623087; 669596
AA12 (2): 10208; 684370
AA16 (1): 661372
AA16+CBM1 (1): 151075
CBM1+AA9 (1): 684143
CBM1+CE16 (1): 665143
CBM1+GH5 (1): 548068
CBM1+GH6 (1): 114975
CBM18+GH16 (1): 315080
CBM18+GH18 (1): 642454
CBM21 (1): 663924
CBM48 (2): 105094; 652780
CBM48+GH13 (1): 614256
CBM50 (3): 288017; 632727; 468019
CBM50+CBM50 (1): 358229
CBM52 (1): 666397
CBM63 (1): 669709
CBMnc+GH78 (1): 624211